Flagellar assembly - Asticcacaulis excentricus
KEGG pathway aex02040
Organism: Asticcacaulis excentricus (Prokaryotes > Bacteria > Alphaproteobacteria > Asticcacaulis)
Derived from the reference map by orthology, which does not show that the pathway is active here.
Class: Cellular Processes > Cell motility

[Genes]
Astex_1419: flagellar hook-basal body complex protein FliE [K02408]
Astex_0592: flagellar M-ring protein FliF [K02409]
Astex_0593: flagellar motor switch protein FliG [K02410]
Astex_0595: flagellar assembly protein FlbE/FliH [K02411]
Astex_0604: ATPase, FliI/YscN family [K02412; EC 7.4.2.8]
Astex_0603: flagellar export protein FliJ [K02413]
Astex_0588: Flagellar hook-length control protein-like, C-terminal domain protein [K02414]
Astex_1437: flagellar basal body-associated protein FliL [K02415]
Astex_1436: flagellar motor switch protein FliM [K02416]
Astex_0596: flagellar motor switch protein FliN [K02417]
Astex_1391: surface presentation of antigens (SPOA) protein [K02417]
Astex_1422: hypothetical protein [K02418]
Astex_1423: flagellar biosynthetic protein FliP [K02419]
Astex_1418: flagellar biosynthetic protein FliQ [K02420]
Astex_1417: flagellar biosynthetic protein FliR [K02421]
Astex_0599: flagellar biosynthesis protein FlhA [K02400]
Astex_1416: flagellar biosynthetic protein FlhB [K02401]
Astex_0850: flagella basal body P-ring formation protein FlgA [K02386]
Astex_1421: flagellar basal-body rod protein FlgB [K02387]
Astex_1420: flagellar basal-body rod protein FlgC [K02388]
Astex_0248: flagellar hook capping protein [K02389]
Astex_0589: flagellar hook capping protein [K02389]
Astex_0246: fagellar hook-basal body protein [K02390]
Astex_0590: fagellar hook-basal body protein [K02390]
Astex_0852: flagellar basal-body rod protein FlgF [K02391]
Astex_0851: flagellar basal-body rod protein FlgG [K02392]
Astex_0849: flagellar L-ring protein [K02393]
Astex_1251: flagellar P-ring protein [K02394]
Astex_1250: Flagellar protein FlgJ-like protein [K02395]
Astex_0587: flagellar hook-associated protein FlgK [K02396]
Astex_0586: flagellin domain protein [K02397]
Astex_3106: flagellin domain protein [K02406]
Astex_3108: flagellin domain protein [K02406]
Astex_3109: flagellin domain protein [K02406]
Astex_2556: MotA/TolQ/ExbB proton channel [K02556]
Astex_2952: OmpA/MotB domain protein [K02557]
Astex_2353: RNA polymerase, sigma 70 subunit, RpoD [K03086]
Astex_0118: RNA polymerase, sigma 54 subunit, RpoN [K03092]
Astex_0597: two component, sigma54 specific, transcriptional regulator, Fis family [K10943]
